protein > glycosylation > alpha-1,6-mannosyl-glycoprotein-beta-1,2-N-acetylglucosaminyltransferase(GnTII)
Eucalyptus grandis, MapMan bin assignment (MapMan 3, Phytozome 201)

Identifier: 29.7.8
Parent bin: protein > glycosylation

Genes assigned to this bin (5):
- LOC104426225 (beta-hexosaminidase 2)
- LOC104426226 (beta-hexosaminidase 2)
- LOC104429620 (beta-hexosaminidase 1)
- LOC104456601 (alpha-1,6-mannosyl-glycoprotein 2-beta-N-acetylglucosaminyltransferase)
- XM_030634407.1
